AMP biosynthesis via salvage pathway in Vallicoccus soli

Class: Purine metabolism. Proteins placed by automatic annotation (unreviewed entries).

Sub-pathway: AMP from ADP
Step 1 of 1: adenylate kinase (EC 2.7.4.3). Genes: adk (D5H78_16765, A0A3A3YS48)
  AMP + ATP = 2 ADP [RHEA:12973]

Sub-pathway: AMP from adenine
Step 1 of 1: adenine phosphoribosyltransferase (EC 2.4.2.7). Genes: apt (D5H78_05840, A0A3A3ZL34)
  AMP + diphosphate = 5-phospho-alpha-D-ribose 1-diphosphate + adenine [RHEA:16609]
